Galactose metabolism - Paenalkalicoccus suaedae
KEGG pathway psua00052
Organism: Paenalkalicoccus suaedae (Prokaryotes > Bacteria > Bacilli > Paenalkalicoccus)
Derived from the reference map by orthology, which does not show that the pathway is active here.
Class: Metabolism > Carbohydrate metabolism

Galactose degradation, Leloir pathway, galactose => alpha-D-glucose-1P (module M00632, complete in this genome):
(1) D-Galactose <=> alpha-D-Galactose (R10619, EC 5.1.3.3). Catalysed by aldose 1-epimerase: FLK61_28435.
(2) alpha-D-Galactose => alpha-D-Galactose 1-phosphate. ATP + alpha-D-Galactose <=> ADP + alpha-D-Galactose 1-phosphate (R01092, EC 2.7.1.6). Catalysed by galactokinase: FLK61_25590.
(3) alpha-D-Galactose 1-phosphate + UDP-glucose <=> UDP-alpha-D-galactose + D-Glucose 1-phosphate. UDP-glucose + alpha-D-Galactose 1-phosphate <=> D-Glucose 1-phosphate + UDP-alpha-D-galactose (R00955, EC 2.7.7.12). Catalysed by UDPglucose--hexose-1-phosphate uridylyltransferase: galT (FLK61_25600).
(4) UDP-alpha-D-galactose <=> UDP-glucose. UDP-glucose <=> UDP-alpha-D-galactose (R00291, EC 5.1.3.2). Catalysed by UDP-glucose 4-epimerase: galE (FLK61_25595).

Further reactions:
* D-Tagatose 6-phosphate <=> D-Tagatose 1,6-bisphosphate. D-Tagatose 6-phosphate + ATP <=> D-Tagatose 1,6-bisphosphate + ADP (R03236, EC 2.7.1.11). Catalysed by 6-phosphofructokinase 1: pfkA (FLK61_31180), pfkA (FLK61_35840).
* D-Tagatose 6-phosphate <=> D-Tagatose 1,6-bisphosphate. CTP + D-Tagatose 6-phosphate <=> CDP + D-Tagatose 1,6-bisphosphate (R03237, EC 2.7.1.11). Catalysed by 6-phosphofructokinase 1: pfkA.
* D-Tagatose 6-phosphate <=> D-Tagatose 1,6-bisphosphate. UTP + D-Tagatose 6-phosphate <=> UDP + D-Tagatose 1,6-bisphosphate (R03238, EC 2.7.1.11). Catalysed by 6-phosphofructokinase 1: pfkA.
* D-Tagatose 6-phosphate <=> D-Tagatose 1,6-bisphosphate. ITP + D-Tagatose 6-phosphate <=> IDP + D-Tagatose 1,6-bisphosphate (R03239, EC 2.7.1.11). Catalysed by 6-phosphofructokinase 1: pfkA.
* Lactose => alpha-D-Glucose + D-Galactose. Lactose + H2O <=> alpha-D-Glucose + D-Galactose (R01678, EC 3.2.1.23). Catalysed by beta-galactosidase: FLK61_38495.
* alpha-D-Glucose <=> alpha-D-Glucose 6-phosphate. ATP + alpha-D-Glucose <=> ADP + alpha-D-Glucose 6-phosphate (R01786, EC 2.7.1.2). Catalysed by glucokinase: FLK61_29805, FLK61_38080, FLK61_40320.
* Galactan => D-Galactose. Galactan + H2O <=> D-Galactose + Galactan (R01105, EC 3.2.1.23). Catalysed by beta-galactosidase: FLK61_38495; beta-galactosidase: FLK61_23410, FLK61_37945, FLK61_41015.
* alpha-D-Galactosyl-(1->3)-1D-myo-inositol <=> D-Galactose + myo-Inositol. alpha-D-Galactosyl-(1->3)-1D-myo-inositol + H2O <=> myo-Inositol + D-Galactose (R01194, EC 3.2.1.22). Catalysed by alpha-galactosidase: FLK61_25520.
* Raffinose => Sucrose. Raffinose + H2O <=> D-Galactose + Sucrose (R01103, EC 3.2.1.22). Catalysed by alpha-galactosidase: FLK61_25520.
* Sucrose => D-Glucose + D-Fructose. Sucrose + H2O <=> D-Fructose + D-Glucose (R00801, EC 3.2.1.20, 3.2.1.26). Catalysed by alpha-glucosidase: FLK61_27655; beta-fructofuranosidase: FLK61_27535, FLK61_40405.
* Raffinose => Melibiose. Raffinose + H2O <=> Melibiose + D-Fructose (R02410, EC 3.2.1.26). Catalysed by beta-fructofuranosidase: FLK61_27535, FLK61_40405.
* Melibiose => D-Galactose + D-Glucose. Melibiose + H2O <=> D-Galactose + D-Glucose (R01101, EC 3.2.1.22). Catalysed by alpha-galactosidase: FLK61_25520.
* Stachyose => D-Galactose + Raffinose. Stachyose + H2O <=> Raffinose + D-Galactose (R03634, EC 3.2.1.22). Catalysed by alpha-galactosidase: FLK61_25520.
* Stachyose => D-Gal alpha 1->6D-Gal alpha 1->6D-Glucose. Stachyose + H2O <=> D-Gal alpha 1->6D-Gal alpha 1->6D-Glucose + D-Fructose (R03635, EC 3.2.1.26). Catalysed by beta-fructofuranosidase: FLK61_27535, FLK61_40405.
* D-Gal alpha 1->6D-Gal alpha 1->6D-Glucose => Melibiose + D-Galactose. D-Gal alpha 1->6D-Gal alpha 1->6D-Glucose + H2O <=> D-Galactose + Melibiose (R05549, EC 3.2.1.22). Catalysed by alpha-galactosidase: FLK61_25520.
* D-Glucose 1-phosphate <=> UDP-glucose. UTP + D-Glucose 1-phosphate <=> Diphosphate + UDP-glucose (R00289, EC 2.7.7.9). Catalysed by UTP--glucose-1-phosphate uridylyltransferase: galU (FLK61_39025).
* D-Glucose 1-phosphate <=> alpha-D-Glucose 6-phosphate (R00959, EC 5.4.2.2). Catalysed by phosphoglucomutase: FLK61_28460.
* 3-beta-D-Galactosyl-sn-glycerol <=> Glycerol + D-Galactose. 3-beta-D-Galactosyl-sn-glycerol + H2O <=> D-Galactose + Glycerol (R01104, EC 3.2.1.22). Catalysed by alpha-galactosidase: FLK61_25520.
* Epimelibiose <=> D-Mannose + D-Galactose. Epimelibiose + H2O <=> D-Mannose + D-Galactose (R01329, EC 3.2.1.22). Catalysed by alpha-galactosidase: FLK61_25520.
* Melibiitol <=> D-Sorbitol + D-Galactose. Melibiitol + H2O <=> D-Sorbitol + D-Galactose (R02926, EC 3.2.1.22). Catalysed by alpha-galactosidase: FLK61_25520.

Compounds on the reference map, across all species:
UDP-glucose; D-Glucose; UDP-alpha-D-galactose; D-Fructose 6-phosphate; Sucrose; D-Fructose; D-Glucose 1-phosphate; Glycerone phosphate; Glycerol; D-Glyceraldehyde 3-phosphate; D-Galactose; myo-Inositol; D-Mannose; Lactose; alpha-D-Glucose; alpha-D-Galactose 1-phosphate; Raffinose; D-Glyceraldehyde; alpha-D-Glucose 6-phosphate; D-Sorbitol; D-Tagatose; D-Galactonate; alpha-D-Galactose; D-Tagatose 6-phosphate; D-Galactose 6-phosphate; N-Acetyl-D-galactosamine; 2-Dehydro-3-deoxy-D-galactonate; alpha-D-Galactosyl-(1->3)-1D-myo-inositol; 2-Dehydro-3-deoxy-6-phospho-D-galactonate; Stachyose; Galactitol; D-Galactosamine; D-Galactono-1,5-lactone; D-Galactono-1,4-lactone; UDP-alpha-D-galactofuranose; D-Tagatose 1,6-bisphosphate; Lactose 6'-phosphate; Melibiitol; Epimelibiose; 3-beta-D-Galactosyl-sn-glycerol; Melibiose; D-Gal alpha 1->6D-Gal alpha 1->6D-Glucose; Galactan; Galactitol 1-phosphate; N-Acetyl-D-galactosamine 6-phosphate; D-Galactosamine 6-phosphate

Modules complete in this genome:
* Galactose degradation, Leloir pathway, galactose => alpha-D-glucose-1P (M00632)
* UDP-Gal biosynthesis, Gal => UDP-Gal (M00554)

Related pathways:
* Glycolysis / Gluconeogenesis; Pentose phosphate pathway; Pentose and glucuronate interconversions; Fructose and mannose metabolism; Amino sugar and nucleotide sugar metabolism
